Organism: Tissierella Yu-01, genome GCF_029537395.1 (Tissierellia); 6 of 6 orthologous groups of one pathway present.

- RnfA, Na+-translocating ferredoxin:NAD+ oxidoreductase RNF, RnfA subunit (COG4657; EC 7.2.1.2): P3962_RS02720 (WP_277720768.1, 191 aa)
- RnfB, Na+-translocating ferredoxin:NAD+ oxidoreductase RNF, RnfB subunit (COG2878; EC 7.2.1.2): P3962_RS02725 (WP_277720769.1, 270 aa), P3962_RS05165 (WP_277721233.1, 580 aa), P3962_RS10680 (WP_277721747.1, 528 aa), P3962_RS13730 (WP_277720037.1, 606 aa)
- RnfC, Na+-translocating ferredoxin:NAD+ oxidoreductase  RNF, RnfC subunit (COG4656; EC 7.2.1.2): P3962_RS01235 (WP_277720509.1, 51 aa), P3962_RS02700 (WP_277720764.1, 441 aa), P3962_RS12755 (WP_277719831.1, 440 aa)
- RnfD, Na+-translocating ferredoxin:NAD+ oxidoreductase  RNF, RnfD subunit (COG4658; EC 7.2.1.2): P3962_RS02030 (WP_277720664.1, 317 aa), P3962_RS02705 (WP_277720765.1, 322 aa)
- RnfE, Na+-translocating ferredoxin:NAD+ oxidoreductase  RNF, RnfE subunit (COG4660; EC 7.2.1.2): P3962_RS02715 (WP_277720767.1, 199 aa)
- RnfG, Na+-translocating ferredoxin:NAD+ oxidoreductase RNF, RnfG subunit (COG4659; EC 7.2.1.2): P3962_RS02035 (WP_277720665.1, 200 aa), P3962_RS02710 (WP_277720766.1, 191 aa)

Pathway or system: Na+-translocating Fd:NADH oxidoreductase.
